TBL3: predicted functional interactions
Reactome functional interaction network. Organism: Homo sapiens.

TBL3 has a predicted functional interaction (classifier score) with AATF (0.94), BYSL (0.95), DDX24 (0.93), DDX51 (0.93), DDX56 (0.95), DIMT1 (0.89), DKC1 (0.95), DNTTIP2 (0.89), MRPS12 (0.89), NAT10 (0.96), NGDN (0.98), NHP2 (0.93), NOP2 (0.94), NPM1 (0.88), PNO1 (0.93), PWP1 (0.88), RPS17 (0.95), RPS19 (0.93), RPS27A (0.88), RPS4X (0.93), RRP1B (0.94), RRP8 (0.92).